A KEGG organism pathway
Organism: Candidatus Nitrosoglobus terrae (Prokaryotes > Bacteria > other Gammaproteobacteria > Nitrosoglobus)
Derived from the reference map by orthology, which does not show that the pathway is active here.

[Reactions]
Ubiquinone + NADH + H+ => Ubiquinol + NAD+. Ubiquinone + NADH + H+ + 4 H+ <=> Ubiquinol + NAD+ + 4 H+ (R11945, EC 7.1.1.2). Catalysed by NADH-quinone oxidoreductase subunit A: TAO_0407; NADH-quinone oxidoreductase subunit B: TAO_0408; NADH-quinone oxidoreductase subunit C: TAO_0409.

This pathway is Oxidative phosphorylation - Candidatus Nitrosoglobus terrae.
KEGG pathway ntt00190
Class: Metabolism > Energy metabolism

[Modules complete in this genome]
NADH:quinone oxidoreductase, prokaryotes (M00144)
Succinate dehydrogenase, prokaryotes (M00149)
Cytochrome bc1 complex respiratory unit (M00151)
Cytochrome c oxidase, prokaryotes (M00155)
F-type ATPase, prokaryotes and chloroplasts (M00157)
